Subunit: DHDDS
Organism: Homo sapiens

Predicted complexes listed under this subunit:
- IGFBP6, DHDDS, NUS1 [hu.MAP3]
- A0A8I5KSH1, ABCB5, DHDDS, NUS1 [hu.MAP3]